KDO(2)-lipid A biosynthesis in Endobacter medicaginis

Class: Glycolipid biosynthesis. Proteins placed by automatic annotation (unreviewed entries).

Other members. Genes: acpP (FHR90_000226, A0A850NQ67)
